Biotin metabolism - Treponema rectale
KEGG pathway trc00780
Organism: Treponema rectale (Prokaryotes > Bacteria > Spirochaetota > Treponema)
The steps and any description are KEGG's general ones. This genome's genes are matched to them by orthology.
Class: Metabolism > Metabolism of cofactors and vitamins

Pimeloyl-ACP biosynthesis, BioC-BioH pathway, malonyl-ACP => pimeloyl-ACP (module M00572, partly present)
1. Malonyl-[acyl-carrier protein] => Malonyl-[acp] methyl ester. Reaction R09543. No gene is listed for this step.
2. Malonyl-[acp] methyl ester => 3-Ketoglutaryl-[acp] methyl ester. Malonyl-[acp] methyl ester + Malonyl-[acyl-carrier protein] <=> 3-Ketoglutaryl-[acp] methyl ester + CO2 + Acyl-carrier protein (R10115, EC 2.3.1.179, 2.3.1.41). Catalysed by 3-oxoacyl-[acyl-carrier-protein] synthase I: DYE49_08500; 3-oxoacyl-[acyl-carrier-protein] synthase II: DYE49_01115, DYE49_08485, fabF (DYE49_08740), fabF (DYE49_09765).
3. 3-Ketoglutaryl-[acp] methyl ester => 3-Hydroxyglutaryl-[acp] methyl ester. 3-Ketoglutaryl-[acp] methyl ester + NADPH + H+ <=> 3-Hydroxyglutaryl-[acp] methyl ester + NADP+ (R10116, EC 1.1.1.100). Catalysed by 3-oxoacyl-[acyl-carrier protein] reductase: DYE49_00870, DYE49_01110, DYE49_08490, DYE49_09775.
4. 3-Hydroxyglutaryl-[acp] methyl ester => Enoylglutaryl-[acp] methyl ester. 3-Hydroxyglutaryl-[acp] methyl ester <=> Enoylglutaryl-[acp] methyl ester + H2O (R10117, EC 4.2.1.59). Catalysed by 3-hydroxyacyl-[acyl-carrier-protein] dehydratase: fabZ (DYE49_01105), DYE49_09760.
5. Enoylglutaryl-[acp] methyl ester => Glutaryl-[acp] methyl ester. Reaction R10118. No gene is listed for this step.
6. Glutaryl-[acp] methyl ester => 3-Ketopimeloyl-[acp] methyl ester. Glutaryl-[acp] methyl ester + Malonyl-[acyl-carrier protein] <=> 3-Ketopimeloyl-[acp] methyl ester + CO2 + Acyl-carrier protein (R10119, EC 2.3.1.179, 2.3.1.41). Catalysed by 3-oxoacyl-[acyl-carrier-protein] synthase I: DYE49_08500; 3-oxoacyl-[acyl-carrier-protein] synthase II: DYE49_01115, DYE49_08485, fabF.
7. 3-Ketopimeloyl-[acp] methyl ester => 3-Hydroxypimeloyl-[acp] methyl ester. 3-Ketopimeloyl-[acp] methyl ester + NADPH + H+ <=> 3-Hydroxypimeloyl-[acp] methyl ester + NADP+ (R10120, EC 1.1.1.100). Catalysed by 3-oxoacyl-[acyl-carrier protein] reductase: DYE49_00870, DYE49_01110, DYE49_08490, DYE49_09775.
8. 3-Hydroxypimeloyl-[acp] methyl ester => Enoylpimeloyl-[acp] methyl ester. 3-Hydroxypimeloyl-[acp] methyl ester <=> Enoylpimeloyl-[acp] methyl ester + H2O (R10121, EC 4.2.1.59). Catalysed by 3-hydroxyacyl-[acyl-carrier-protein] dehydratase: fabZ, DYE49_09760.
9. Enoylpimeloyl-[acp] methyl ester => Pimeloyl-[acyl-carrier protein] methyl ester. Reaction R10122. No gene is listed for this step.
10. Pimeloyl-[acyl-carrier protein] methyl ester => Pimeloyl-[acyl-carrier protein]. Reaction R09725. No gene is listed for this step.

Further reactions
- Dethiobiotin => Biotin. Dethiobiotin + Sulfur donor + 2 S-Adenosyl-L-methionine + 2 e- + 2 H+ <=> Biotin + 2 L-Methionine + 2 5'-Deoxyadenosine (R01078, EC 2.8.1.6). Catalysed by biotin synthase: hydE (DYE49_11380), bioB (DYE49_12145).
- Biotin => Biotinyl-5'-AMP. ATP + Biotin <=> Diphosphate + Biotinyl-5'-AMP (R01074, EC 6.3.4.15). Catalysed by BirA family transcriptional regulator, biotin operon repressor / biotin---[acetyl-CoA-carboxylase] ligase: DYE49_00285, DYE49_01065, DYE49_12195.
- Biotinyl-5'-AMP => Holo-[carboxylase]. Biotinyl-5'-AMP + Apo-[carboxylase] <=> AMP + Holo-[carboxylase] (R05145, EC 6.3.4.15). Catalysed by BirA family transcriptional regulator, biotin operon repressor / biotin---[acetyl-CoA-carboxylase] ligase: DYE49_00285, DYE49_01065, DYE49_12195.
